Protein lipoylation via endogenous pathway in Micromonospora rhizosphaerae

Class: Protein modification. Proteins placed by automatic annotation (unreviewed entries).

Sub-pathway: protein N(6)-(lipoyl)lysine from octanoyl-[acyl-carrier-protein]
Step 1 of 2: lipoyl(octanoyl) transferase (EC 2.3.1.181). Genes: lipB (GA0070624_6025, A0A1C6T8A6)
  octanoyl-[ACP] + L-lysyl-[protein] = N(6)-octanoyl-L-lysyl-[protein] + holo-[ACP] + H(+) [RHEA:17665]
Step 2 of 2: lipoyl synthase (EC 2.8.1.8). Genes: lipA (GA0070624_6029, A0A1C6T8K5)
  [[Fe-S] cluster scaffold protein carrying a second [4Fe-4S](2+) cluster] + N(6)-octanoyl-L-lysyl-[protein] + 2 oxidized [2Fe-2S]-[ferredoxin] + 2 S-adenosyl-L-methionine + 4 H(+) = [[Fe-S] cluster scaffold protein] + N(6)-[(R)-dihydrolipoyl]-L-lysyl-[protein] + 4 Fe(3+) + 2 hydrogen sulfide + 2 5'-deoxyadenosine + 2 L-methionine + 2 reduced [2Fe-2S]-[ferredoxin] [RHEA:16585]
